Glutathione biosynthesis in Psychrosphaera haliotis

Class: Sulfur metabolism. Proteins placed by automatic annotation (unreviewed entries).

Sub-pathway: glutathione from L-cysteine and L-glutamate
Step 1 of 2: glutamate--cysteine ligase (EC 6.3.2.2). Genes: gshA (GNP35_08005, A0A6N8FBQ4)
  L-cysteine + L-glutamate + ATP = gamma-L-glutamyl-L-cysteine + ADP + phosphate + H(+) [RHEA:13285]
